Organism: Gemmiger formicilis. Proteins placed by automatic annotation (unreviewed entries).

Other members. Genes: SAMN02745178_00080 (A0A1T4W6V8)

Pathway: alginate biosynthesis (glycan biosynthesis) in Gemmiger formicilis.
